Organism: Cenchrus purpureus
Source: MapMan bin assignment (PLAZA 5.0)

Genes assigned to this bin (1):
- GWHGAORA002327

MapMan bin: Vesicle trafficking > post-Golgi trafficking > clathrin coated vesicle (CCV) machinery > AP-4 vacuole cargo adaptor complex > small subunit sigma (AP4S)
Identifier: 22.3.1.5.4
Parent bin: Vesicle trafficking > post-Golgi trafficking > clathrin coated vesicle (CCV) machinery > AP-4 vacuole cargo adaptor complex
